A KEGG organism pathway
Organism: Labilithrix luteola (Prokaryotes > Bacteria > Myxococcota > Labilithrix)
Genes are placed on KEGG's reference pathway by orthology. The organism may not use every step.
Only part of this genome's gene assignments is listed here.

Interactions and regulation (reference wiring, genes placed by orthology)
AKJ09_00704 [cheA] group (AKJ09_00704 [cheA], AKJ09_00875 [cheA], AKJ09_01049 [cheA], AKJ09_03772 [cheA], AKJ09_06543 [cheA], AKJ09_10875 [cheA]) activates AKJ09_00707 [cheB] group (AKJ09_00707 [cheB], AKJ09_00870 [cheB], AKJ09_06547 [cheB], AKJ09_04792 [cheBR]) by phosphorylation.
AKJ09_01371 [fliG] acts indirectly on AKJ09_01338 [motA].

Genes
AKJ09_00098: Chemotaxis protein methyltransferase CheR [K00575; EC 2.1.1.80]
AKJ09_00180: Chemotaxis protein methyltransferase CheR [K00575; EC 2.1.1.80]
AKJ09_00706: Chemotaxis protein methyltransferase CheR [K00575; EC 2.1.1.80]
AKJ09_00871: Chemotaxis protein methyltransferase CheR [K00575; EC 2.1.1.80]
AKJ09_01371: Flagellar motor switch protein FliG [K02410]
AKJ09_01338: Flagellar motor rotation protein MotA [K02556]
AKJ09_00704: Signal transduction histidine kinase CheA [K03407; EC 2.7.13.3]
AKJ09_00875: Signal transduction histidine kinase CheA [K03407; EC 2.7.13.3]
AKJ09_01049: Signal transduction histidine kinase CheA [K03407; EC 2.7.13.3]
AKJ09_03772: Signal transduction histidine kinase CheA [K03407; EC 2.7.13.3]
AKJ09_06543: Signal transduction histidine kinase CheA [K03407; EC 2.7.13.3]
AKJ09_10875: Signal transduction histidine kinase CheA [K03407; EC 2.7.13.3]
AKJ09_00707: Chemotaxis response regulator protein-glutamate methylesterase CheB [K03412; EC 3.1.1.61, 3.5.1.44]
AKJ09_00870: Chemotaxis response regulator protein-glutamate methylesterase CheB [K03412; EC 3.1.1.61, 3.5.1.44]
AKJ09_06547: Chemotaxis response regulator protein-glutamate methylesterase CheB [K03412; EC 3.1.1.61, 3.5.1.44]
AKJ09_04792: Chemotaxis protein methyltransferase CheR [K13924; EC 2.1.1.80, 3.1.1.61]

This pathway is Bacterial chemotaxis - Labilithrix luteola.
KEGG pathway llu02030
Class: Cellular Processes > Cell motility
